# Base excision repair - Tenacibaculum retecalamus
KEGG pathway trt03410
Organism: Tenacibaculum retecalamus (Prokaryotes > Bacteria > Bacteroidota > Tenacibaculum)
Derived from the reference map by orthology, which does not show that the pathway is active here.
Only part of this genome's gene assignments is listed here.
Class: Genetic Information Processing > Replication and repair

Genes:
- PG912_13225: exodeoxyribonuclease III [K01142; EC 3.1.11.2]
- PG912_02770: DNA-3-methyladenine glycosylase I [K01246; EC 3.2.2.20]
- polA (PG912_00685): DNA polymerase I [K02335; EC 2.7.7.7]
- mutY (PG912_00420): A/G-specific adenine glycosylase [K03575; EC 3.2.2.31]
- recJ (PG912_12360): single-stranded-DNA-specific exonuclease [K07462; EC 3.1.-.-]
- PG912_04525: endonuclease III [K10773; EC 3.2.2.-, 4.2.99.18]
